One subsystem of Path2Models BMID000000141976, a genome-scale metabolic model of Streptomyces flavogriseus (strain ATCC 33331 / DSM 40990 / IAF-45CD): 13 reactions and 8 genes.
The model assigns no subsystems; reactions are grouped by the KEGG pathway of their KEGG reaction, so a group may be only a fragment of its pathway. Arrows are two-way because the pipeline did not curate directions.

1. R07858
   Isorenieratene <=> beta-Isorenieratene  (intracellular)
   Genes: Sfla_0352

2. R07857
   all-trans-beta-carotene <=> beta-Isorenieratene  (intracellular)
   Genes: Sfla_0352

3. carotenoid beta-end group lyase (decyclizing), EC 5.5.1.-, 5.5.1.19
   neurosporene <=> beta-zeacarotene  (intracellular)
   Genes: Sfla_0350

4. carotenoid beta-end group lyase (decyclizing), EC 5.5.1.19
   beta-zeacarotene <=> 7,8-Dihydro-beta-carotene  (intracellular)
   Genes: Sfla_0350

5. carotenoid beta-end group lyase (decyclizing), EC 5.5.1.19
   all-trans-beta-carotene <=> gamma-carotene  (intracellular)
   Genes: Sfla_0350

6. R07541
   gamma-carotene <=> Chlorobactene  (intracellular)
   Genes: Sfla_0352

7. carotenoid beta-end group lyase (decyclizing), EC 5.5.1.19
   lycopene <=> gamma-carotene  (intracellular)
   Genes: Sfla_0350

8. carotenoid beta-end group lyase (decyclizing), EC 5.5.1.-, 5.5.1.19
   delta-carotene <=> alpha-carotene  (intracellular)
   Genes: Sfla_0350

9. Geranylgeranyl-diphosphate:geranylgeranyl-diphosphate geranylgeranyltransferase, EC 2.5.1.32, 2.5.1.99
   2 Geranylgeranyl diphosphate <=> diphosphate(3-) + (1R,2R,3R)-prephytoene diphosphate  (intracellular)
   Genes: Sfla_0354 or Sfla_0647

10. prephytoene diphosphate:geranylgeranyl-diphosphate geranylgeranyltransferase, EC 2.5.1.32
   diphosphate(3-) + 15-cis-phytoene <=> (1R,2R,3R)-prephytoene diphosphate  (intracellular)
   Genes: Sfla_0354 or Sfla_0647

11. prephytoene diphosphate:geranylgeranyl-diphosphate geranylgeranyltransferase, EC 2.5.1.32, 2.5.1.99
   diphosphate(3-) + all-trans-phytoene <=> (1R,2R,3R)-prephytoene diphosphate  (intracellular)
   Genes: Sfla_0354 or Sfla_0647 or MetaCyc_GI5Y_355_MONOMER

12. farnesyl-diphosphate:farnesyl-diphosphate farnesyltransferase, EC 2.5.1.-, 2.5.1.103, 2.5.1.21, 2.5.1.96
   2 Farnesyl diphosphate <=> diphosphate(3-) + presqualene diphosphate  (intracellular)
   Genes: MetaCyc_GI5Y_650_MONOMER or MetaCyc_GI5Y_651_MONOMER

13. 15-cis-phytoene:acceptor oxidoreductase, EC 1.3.99.-, 1.3.99.28, 1.3.99.29, 1.3.99.30, 1.3.99.31
   15-cis-phytoene + an oxidized electron acceptor <=> all-trans-phytofluene + AH2  (intracellular)
   Genes: MetaCyc_GI5Y_356_MONOMER

Subsystem: Carotenoid biosynthesis